EMBL GEMs Bradyrhizobium oligotrophicum S58: Valine, leucine, and isoleucine metabolism
Organism: Bradyrhizobium oligotrophicum S58
16 reactions and 20 genes.
The model file names no subsystems; reactions are grouped by the subsystem or pathway that their identifiers have in BiGG, VMH, KEGG or MetaCyc, so a group may be only a fragment of its pathway.

- H+ + 2 Pyruvate → (S)-2-Acetolactate + CO2 in the cytosol. Acetolactate synthase (EC 2.2.1.6), encoded by WP_042338735.1 or (S58_RS10010 and ilvN).
- (R)-2,3-Dihydroxy-3-methylbutanoate + NADP+ ⇌ (S)-2-Acetolactate + H+ + NADPH in the cytosol. Ketol-acid reductoisomerase (2,3-dihydroxy-3-methylbutanoate) (EC 1.1.1.86), encoded by ilvC.
- (R)-2,3-Dihydroxy-3-methylbutanoate → 3-Methyl-2-oxobutanoate + H2O in the cytosol. Dihydroxy-acid dehydratase (2,3-dihydroxy-3-methylbutanoate) (EC 4.2.1.9), encoded by WP_015663421.1 or araD or ilvD or ilvD or ilvD or S58_RS28035.
- 3-Methyl-2-oxobutanoate + Acetyl-CoA + H2O → 3-Carboxy-3-hydroxy-4-methylpentanoate + CoA + H+ in the cytosol. 2-isopropylmalate synthase (EC 2.3.3.13), encoded by S58_RS10290 or cimA.
- 2-Isopropylmaleate + H2O ⇌ 3-Carboxy-3-hydroxy-4-methylpentanoate in the cytosol. 2-isopropylmalate hydratase (EC 4.2.1.33), encoded by leuC or (leuD and leuC) or (leuC and leuD) or (leuD and leuC).
- 2-Oxoglutarate + L-Valine ⇌ 3-Methyl-2-oxobutanoate + L-Glutamate in the cytosol. Valine transaminase (EC 2.6.1.6), encoded by S58_RS02790 or S58_RS30420.
- 2-Oxoglutarate + L-Isoleucine ⇌ (S)-3-Methyl-2-oxopentanoate + L-Glutamate in the cytosol. Isoleucine transaminase (EC 2.6.1.42), encoded by S58_RS02790 or S58_RS30420.
- 2-Oxoglutarate + L-Leucine ⇌ 4-Methyl-2-oxopentanoate + L-Glutamate in the cytosol. Leucine transaminase (EC 2.6.1.67), encoded by S58_RS30420.
- 4-Methyl-2-oxopentanoate + L-Glutamate → 2-Oxoglutarate + L-Leucine in the cytosol. Leucine transaminase (irreversible) (EC 2.6.1.67), encoded by S58_RS02790 or S58_RS17840.
- 3-Carboxy-2-hydroxy-4-methylpentanoate + NAD+ → 3-Carboxy-4-methyl-2-oxopentanoate + H+ + NADH in the cytosol. 3-isopropylmalate dehydrogenase (EC 1.1.1.85), encoded by leuB or S58_RS25255.
- 3-Carboxy-4-methyl-2-oxopentanoate + H+ → 4-Methyl-2-oxopentanoate + CO2 in the cytosol. 2-Oxo-4-methyl-3-carboxypentanoate decarboxylation (EC 1.1.1.85), encoded by S58_RS25255 (can also be spontaneous).
- 3-Carboxy-2-hydroxy-4-methylpentanoate ⇌ 2-Isopropylmaleate + H2O in the cytosol. 3-isopropylmalate dehydratase (EC 4.2.1.33), encoded by leuC or (leuD and leuC) or (leuC and leuD) or (leuD and leuC).
- L-Threonine → 2-Oxobutanoate + Ammonium in the cytosol. L-threonine deaminase (EC 4.3.1.19), encoded by S58_RS12700 or S58_RS18180 or WP_042339023.1.
- 2-Oxobutanoate + H+ + Pyruvate → (S)-2-Aceto-2-hydroxybutanoate + CO2 in the cytosol. 2-aceto-2-hydroxybutanoate synthase (EC 2.2.1.6), encoded by S58_RS10010 and ilvN.
- (S)-2-Aceto-2-hydroxybutanoate + H+ + NADPH ⇌ (R)-2,3-Dihydroxy-3-methylpentanoate + NADP+ in the cytosol. Ketol-acid reductoisomerase (2-Acetolactate) (EC 1.1.1.86), encoded by ilvC.
- (R)-2,3-Dihydroxy-3-methylpentanoate → (S)-3-Methyl-2-oxopentanoate + H2O in the cytosol. Dihydroxy-acid dehydratase (2,3-dihydroxy-3-methylpentanoate) (EC 4.2.1.9), encoded by WP_015663421.1 or araD or ilvD or ilvD or S58_RS28035.